Organism: Zoysia japonica ssp. nagirizaki
Source: MapMan bin assignment (PLAZA 5.0)

Genes assigned to this bin (1):
- Zjn_sc00092.1.g01180.1.sm.mkhc

MapMan bin: Vesicle trafficking > endocytic trafficking > ubiquitylated cargo adaptation > cargo deubiquitination > deubiquitinase recruiting protein (BRO1)
Identifier: 22.4.3.2.2
Parent bin: Vesicle trafficking > endocytic trafficking > ubiquitylated cargo adaptation > cargo deubiquitination
